# Valine, leucine and isoleucine degradation - Dehalobacter restrictus
KEGG pathway drs00280
Organism: Dehalobacter restrictus (Prokaryotes > Bacteria > Clostridia > Dehalobacter)
Projected from a reference pathway through KEGG orthologs, so not all of it need apply to this organism.
Class: Metabolism > Amino acid metabolism

[Reactions]
L-Leucine <=> 4-Methyl-2-oxopentanoate. L-Leucine + 2-Oxoglutarate <=> 4-Methyl-2-oxopentanoate + L-Glutamate (R01090, EC 2.6.1.42). Catalysed by branched-chain amino acid aminotransferase: DEHRE_08950.
(S)-Methylmalonate semialdehyde => Methylmalonate. (S)-Methylmalonate semialdehyde + NAD+ + H2O <=> Methylmalonate + NADH + H+ (R03869, EC 1.2.1.3). Catalysed by aldehyde dehydrogenase (NAD+): DEHRE_03895.
L-Valine <=> 3-Methyl-2-oxobutanoic acid. L-Valine + 2-Oxoglutarate <=> 3-Methyl-2-oxobutanoic acid + L-Glutamate (R01214, EC 2.6.1.42). Catalysed by branched-chain amino acid aminotransferase: DEHRE_08950.
L-Isoleucine <=> (S)-3-Methyl-2-oxopentanoic acid. L-Isoleucine + 2-Oxoglutarate <=> (S)-3-Methyl-2-oxopentanoic acid + L-Glutamate (R02199, EC 2.6.1.42). Catalysed by branched-chain amino acid aminotransferase: DEHRE_08950.
